L-histidine biosynthesis in Aphanomyces astaci

Class: Amino-acid biosynthesis. Proteins placed by automatic annotation (unreviewed entries).

Sub-pathway: L-histidine from 5-phospho-alpha-D-ribose 1-diphosphate
Step 1 of 9: ATP phosphoribosyltransferase (EC 2.4.2.17). Genes: B5M09_002764 (A0A3R7ZC24)
  1-(5-phospho-beta-D-ribosyl)-ATP + diphosphate = 5-phospho-alpha-D-ribose 1-diphosphate + ATP [RHEA:18473]
Step 3 of 9: phosphoribosyl-AMP cyclohydrolase (EC 3.5.4.19); phosphoribosyl-ATP diphosphatase (EC 3.6.1.31). Genes: B5M09_000475 (A0A3R7Y9W0)
  1-(5-phospho-beta-D-ribosyl)-5'-AMP + H2O = 1-(5-phospho-beta-D-ribosyl)-5-[(5-phospho-beta-D-ribosylamino)methylideneamino]imidazole-4-carboxamide [RHEA:20049]
  1-(5-phospho-beta-D-ribosyl)-ATP + H2O = 1-(5-phospho-beta-D-ribosyl)-5'-AMP + diphosphate + H(+) [RHEA:22828]
Step 5 of 9: imidazole glycerol-phosphate synthase (EC 4.3.2.10); glutaminase (EC 3.5.1.2). Genes: B5M09_001122 (A0A425D6E9)
  5-[(5-phospho-1-deoxy-D-ribulos-1-ylimino)methylamino]-1-(5-phospho-beta-D-ribosyl)imidazole-4-carboxamide + L-glutamine = D-erythro-1-(imidazol-4-yl)glycerol 3-phosphate + 5-amino-1-(5-phospho-beta-D-ribosyl)imidazole-4-carboxamide + L-glutamate + H(+) [RHEA:24793]
  L-glutamine + H2O = L-glutamate + NH4(+) [RHEA:15889]
Step 6 of 9: imidazoleglycerol-phosphate dehydratase (EC 4.2.1.19). Genes: B5M09_001970 (A0A3R7YR06)
  D-erythro-1-(imidazol-4-yl)glycerol 3-phosphate = 3-(imidazol-4-yl)-2-oxopropyl phosphate + H2O [RHEA:11040]
